Lipoate biosynthesis in Microbacterium testaceum StLB037

Genome GCF_000202635.1 (Actinomycetota); 3 of 3 orthologous groups present.

- LipA, Lipoate synthase (COG0320; EC 2.8.1.8): MTES_RS16070 (WP_013586338.1, 344 aa)
- LipB, Lipoate-protein ligase B (COG0321; EC 2.3.1.181): MTES_RS16075 (WP_043361603.1, 212 aa)
- LplA, Lipoate-protein ligase A (COG0095; EC 6.3.1.20): MTES_RS10090 (WP_013585152.1, 349 aa)
